Carbohydrate-active enzymes of one genome, by CAZy family (locus or protein name [GenBank protein]).
Glycoside Hydrolases (GH) in 5 proteins; GlycosylTransferases (GT) in 23 proteins

GH13
  Hqrw_2193 (Amya1) [CCC40085.1]
  Hqrw_2840 (Amya2) [CCC40652.1]
GH15+GH15
  Hqrw_2839 (Sga1) [CCC40651.1]
GH31
  α-glucosidase (MalH; Hqrw_2071) [CCC39975.1]
GH77
  Hqrw_2889 (MalQ) [CCC40696.1]
GT2
  Hqrw_2951 (Gtl6) [CCC40749.1]
  Hqrw_1586 (AglD) [CCC39529.1]
  Hqrw_3045 (AglJ) [CCC40834.1]
  Hqrw_1205 (Gtl4) [CCC39171.1]
  Hqrw_1279 (Gtl3) [CCC39240.1]
  Hqrw_3044 (AglG) [CCC40833.1]
GT4
  Hqrw_1662 (Gth3) [CCC39601.1]
  Hqrw_1851 (Gth13) [CCC39774.1]
  Hqrw_2797 (Gth1) [CCC40614.1]
  Hqrw_2798 (Gth2) [CCC40615.1]
  Hqrw_2807 (Gth5) [CCC40623.1]
  Hqrw_3023 (Gth10) [CCC40816.1]
  Hqrw_3036 (Gth7) [CCC40826.1]
  Hqrw_3043 (Gth4) [CCC40832.1]
  Hqrw_3416 (Gth6) [CCC41179.1]
  Hqrw_3420 (Gth8) [CCC41183.1]
  Hqrw_3426 (Gth9) [CCC41189.1]
  Hqrw_3028 [CCC41193.1]
  Hqrw_3029 (Gth12) [CCC40821.1]
GT66
  Hqrw_3013 (AglB) [CCC40809.1]
GT75
  Hqrw_2847 [CCC40659.1]
GT81
  Hqrw_1222 (Gtl5) [CCC39186.1]
GTnc
  Hqrw_3373 [CCC41143.1]

Name of this entry: Haloquadratum walsbyi C23.